# Acylcarnitine (2E)-hept-2-enoylcarnitine (SMP0123354, PW124810)

Organism: Homo sapiens
Category: Metabolic

## Description
(2E)-hept-2-enoylcarnitine is an acylcarnitine. The general role of acylcarnitines is to transport acyl-groups, organic acids and fatty acids, from the cytoplasm into the mitochondria so that they can be broken down to produce energy. As part of this process, (2E)-hept-2-enoic acid is first transported into the cell via the long-chain fatty acid transport protein 1 (FATP1). Once inside the cell it undergoes a reaction to form an acyl-CoA derivative called (2E)-hept-2-enoyl-CoA. This reaction is facilitated by the long-chain fatty-acid CoA ligase 1 protein, which adds a CoA moiety to appropriate acyl groups. Many acyl-CoA groups will then further react with other zwitterionic compounds such as carnitine (to form acylcarnitines) and amino acids (to form acyl amides). The carnitine needed to form acylcarnitines inside the cell is transported into the cell by the organic cation/carnitine transporter 2. In forming an acylcarnitine derivative, (2E)-hept-2-enoyl-CoA reacts with L-carnitine to form (2E)-hept-2-enoylcarnitine. This reaction is catalyzed by carnitine O-palmitoyltransferase. This enzyme resides in the mitochondrial outer membrane. While this reaction takes place, the (2E)-hept-2-enoylcarnitine is moved into the mitochondrial intermembrane space. Following the reaction, the newly synthesized acylcarnitine is transported into the mitochondrial matrix by a mitochondrial carnitine/acylcarnitine carrier protein found in the mitochondrial inner membrane. Once in the matrix, (2E)-hept-2-enoylcarnitine can react with the carnitine O-palmitoyltransferase 2 enzyme found in the mitochondrial inner membrane to once again form (2E)-hept-2-enoyl-CoA and L-carnitine. (2E)-hept-2-enoyl-CoA then enters into the mitochondrial beta-oxidation pathway to form aceytl-CoA. Acetyl-CoA can go on to enter the TCA cycle, or it can react with L-carnitine to form L-acetylcarnitine in a reaction catalyzed by Carnitine O-acetyltransferase. This reaction can occur in both directions, and L-acetylcarnitine and CoA can react to form acetyl-CoA and L-carnitine in certain circumstances. Finally, acetyl-CoA in the cytosol can be catalyzed by acetyl-CoA carboxylase 1 to form malonyl-CoA, which inhibits the action of carnitine O-palmitoyltransferase 1, thereby preventing (2E)-hept-2-enoylcarnitine from forming and thereby preventing it from being transported into the mitochondria.

## Reactions among these elements
1. Malonyl-CoA => Acetyl-CoA + Carbon dioxide; enzyme: Malonyl-CoA decarboxylase, mitochondrial (MLYCD)
2. Acetyl-CoA + L-Carnitine <=> L-Acetylcarnitine + Coenzyme A; enzyme: Carnitine O-acetyltransferase (CRAT)
3. L-Acetylcarnitine + L-Carnitine => Acetyl-CoA + Coenzyme A; enzyme: Carnitine O-acetyltransferase (CRAT)
4. Acetyl-CoA => Malonyl-CoA; enzyme: Acetyl-CoA carboxylase 1 (ACACA)

## Proteins
Carnitine O-palmitoyltransferase 1, liver isoform (CPT1A, P50416); Long-chain fatty acid transport protein 1 (SLC27A1, Q6PCB7); Mitochondrial carnitine/acylcarnitine carrier protein (SLC25A20, O43772); Long-chain-fatty-acid--CoA ligase 1 (ACSL1, P33121); Acetyl-CoA carboxylase 1 (ACACA, Q13085); Malonyl-CoA decarboxylase, mitochondrial (MLYCD, O95822); Carnitine O-palmitoyltransferase 2, mitochondrial (CPT2, P23786); Carnitine O-acetyltransferase (CRAT, P43155); Transporter

## Genes in the diagram
SLC22A5

## Compounds and other labels in the diagram
Acetyl-CoA; Adenosine monophosphate; Adenosine triphosphate; Biotin; Carbon dioxide; Coenzyme A; Fatty Acids; L-Acetylcarnitine; L-Carnitine; Magnesium; Malonyl-CoA; Manganese; Pyrophosphate

## References
PMID 1607358, PMID 8584017, PMID 14702039, PMID 12189492, PMID 7892212